Organism: Rhodococcus triatomae. Proteins placed by automatic annotation (unreviewed entries).

Other members. Genes: SAMN05444695_105121 (A0A1G8I091)

Pathway: cell wall polysaccharide biosynthesis (cell wall biogenesis) in Rhodococcus triatomae.
